Brassinosteroid biosynthesis in Panicum hallii var. hallii

Class: Plant hormone biosynthesis. Proteins placed by automatic annotation (unreviewed entries).

Member: 3-oxo-5alpha-steroid 4-dehydrogenase (NADP(+)) (EC 1.3.1.22). Genes: GQ55_5G089800 (A0A2T7DEA7)
  a 3-oxo-5alpha-steroid + NADP(+) = a 3-oxo-Delta(4)-steroid + NADPH + H(+) [RHEA:54384]
